Organism: Chlamydomonas reinhardtii
Source: MapMan bin assignment (PLAZA 5.0)

Genes assigned to this bin (1):
- CHLRE_04g231222v5 (uncharacterized protein)

MapMan bin: Photosynthesis > photophosphorylation > chlororespiration > NADH dehydrogenase-like (NDH) complex > assembly and maintenance > Cpn60 chaperonin heterodimer > subunit alpha
Identifier: 1.1.8.1.6.2.1
Parent bin: Photosynthesis > photophosphorylation > chlororespiration > NADH dehydrogenase-like (NDH) complex > assembly and maintenance > Cpn60 chaperonin heterodimer
